MapMan bin: External stimuli response > pathogen > defense mechanisms > WRKY33-dependent plant immunity > WRKY33-activating protein (SIB)
Species: Coffea canephora
Database: MapMan bin assignment (PLAZA 5.0)
Identifier: 26.9.3.3.2
Parent bin: External stimuli response > pathogen > defense mechanisms > WRKY33-dependent plant immunity

Genes assigned to this bin (1):
- Cc06_g19310
